Organism: Rattus norvegicus (translated from human by orthology)
Evidence: text mining, prediction, high-throughput screens or automatic expansion of pathway diagrams; not curated as such by hand

Text-mined or predicted regulation:
E2f4 regulates transcription of [this gene product] [HTRIdb, PAZAR, DoRothEA confidence D; PMID 17531812]
Transcription factors without a cited paper, each regulates transcription of [this gene product]: A0A8I5ZMQ8, Egr1, Ets1, Foxp1, Gata2, Hnf4a, Mitf, Tfap2c [PAZAR, DoRothEA confidence D]; Fos [ENCODE-proximal, PAZAR, DoRothEA confidence D]; Foxa1 [ARACNe-GTEx, ENCODE-proximal, PAZAR, DoRothEA confidence D]; Irf3 [ReMap, DoRothEA confidence D]

Target: Slc26a2
Identifier: O70531
Protein name: Sulfate transporter